Pyridoxine 5'-phosphate biosynthesis in Collinsella stercoris DSM 13279

Class: Cofactor biosynthesis. Proteins placed by automatic annotation (unreviewed entries).

Sub-pathway: pyridoxine 5'-phosphate from D-erythrose 4-phosphate
Step 3 of 5: phosphoserine transaminase (EC 2.6.1.52). Genes: serC (COLSTE_00782, B6G9P1)
  O-phospho-L-serine + 2-oxoglutarate = 3-phosphooxypyruvate + L-glutamate [RHEA:14329]
  4-(phosphooxy)-L-threonine + 2-oxoglutarate = (R)-3-hydroxy-2-oxo-4-phosphooxybutanoate + L-glutamate [RHEA:16573]
